KBase model GCF_000015145.1: genome-scale metabolic model of Hyperthermus butylicus DSM 5456

The model has 729 reactions, 733 metabolites and 297 genes. Metabolites by compartment: cytosol 669, extracellular space 64.
The model file names no subsystems; reactions are grouped by the subsystem or pathway that their identifiers have in BiGG, VMH, KEGG or MetaCyc, so a group may be only a fragment of its pathway.

Subsystems (reactions, genes):
- Reactions with no subsystem: 151, 52
- Exchange and demand reactions: 65, 0
- Transport: 39, 26
- Purine metabolism: 33, 18
- Pyrimidine metabolism: 28, 20
- Glycerophospholipid metabolism: 22, 4
- Transport, Inner Membrane: 19, 25
- Porphyrin and chlorophyll metabolism: 18, 9
- Lipopolysaccharide biosynthesis: 16, 0
- Cysteine and methionine metabolism: 13, 11
- Oxidative Phosphorylation: 12, 16
- Glycolysis / Gluconeogenesis: 12, 14
- Nicotinate and nicotinamide metabolism: 12, 11
- Glycine, serine and threonine metabolism: 12, 14
- Fatty acid biosynthesis: 12, 4
- Pantothenate and CoA biosynthesis: 11, 6
- Terpenoid backbone biosynthesis: 10, 4
- Alanine, aspartate and glutamate metabolism: 10, 7
- Ubiquinone and other terpenoid-quinone biosynthesis: 10, 4
- Lipopolysaccharide Biosynthesis / Recycling: 10, 0
- Riboflavin metabolism: 9, 5
- Arginine and proline metabolism: 9, 4
- Glyoxylate and dicarboxylate metabolism: 9, 9
- Inorganic Ion Transport and Metabolism: 8, 16
- Folate biosynthesis: 8, 1
- Pentose phosphate pathway: 7, 5
- Peptidoglycan biosynthesis: 6, 2
- Alternate Carbon Metabolism: 6, 4
- Amino sugar and nucleotide sugar metabolism: 6, 5
- Lysine biosynthesis: 6, 1
- Phenylalanine, tyrosine and tryptophan biosynthesis: 6, 0
- Histidine metabolism: 5, 1
- Thiamine metabolism: 5, 3
- Streptomycin biosynthesis: 5, 1
- Valine, leucine and isoleucine degradation: 5, 0
- Tyrosine metabolism: 5, 0
- Tryptophan metabolism: 4, 0
- Fatty Acid Degradation: 4, 0
- Nitrogen metabolism: 4, 0
- Inositol phosphate metabolism: 3, 2
- Methane metabolism: 3, 3
- Citrate cycle (TCA cycle): 3, 5
- Cofactor and Prosthetic Group Biosynthesis: 3, 1
- D-Glutamine and D-glutamate metabolism: 3, 0
- Cell Envelope Biosynthesis: 3, 0
- Starch and sucrose metabolism: 2, 1
- superpathway of chorismate metabolism: 2, 1
- Lysine degradation: 2, 1
- Citric Acid Cycle: 2, 4
- Glutathione metabolism: 2, 4
- adenosylcobalamin biosynthesis II (aerobic): 2, 1
- aerobic respiration I (cytochrome c): 2, 6
- Vitamin B6 metabolism: 2, 4
- Pyruvate metabolism: 2, 2
- Valine, leucine, and isoleucine metabolism: 2, 0
- One carbon pool by folate: 2, 0
- beta-Alanine metabolism: 2, 0
- Lipid A-core biosynthesis (E. coli K-12): 2, 0
- NAD de novo biosynthesis II (from tryptophan): 2, 0
- Valine, leucine and isoleucine biosynthesis: 2, 0
- Caffeine metabolism: 2, 0
- Fatty Acid Metabolism: 2, 0
- (aminomethyl)phosphonate degradation: 1, 1
- Cysteine Metabolism: 1, 2
- Transport, Vacuolar: 1, 0
- Purine and Pyrimidine Biosynthesis: 1, 2
- catechol degradation to beta-ketoadipate: 1, 1
- Peptidoglycan Metabolism: 1, 1
- Synthesis and degradation of ketone bodies: 1, 1
- Lipoic acid metabolism: 1, 1
- Galactose metabolism: 1, 2
- Oxidoreduction of electron transfer metabolites: 1, 12
- Propanoate metabolism: 1, 4
- enterobacterial common antigen biosynthesis: 1, 1
- Methionine and cysteine metabolism: 1, 1
- Central Metabolism: 1, 1
- Carbon fixation pathways in prokaryotes: 1, 4
- Channel-type facilitator: 1, 2
- superpathway of histidine, purine, and pyrimidine biosynthesis: 1, 2
- Fructose and mannose metabolism: 1, 1
- Phenylalanine metabolism: 1, 2
- Chloroalkane and chloroalkene degradation: 1, 0
- Biosynthesis of unsaturated fatty acids: 1, 0
- superpathway of phospholipid biosynthesis I (bacteria): 1, 0
- Nucleotide Salvage Pathway: 1, 0
- Proline Metabolism: 1, 0
- Biosynthesis of vancomycin group antibiotics: 1, 0
- Sulfur metabolism: 1, 0
- superpathway of branched chain amino acid biosynthesis: 1, 0
- superpathway of purine nucleotides de novo biosynthesis II: 1, 0
- superpathway of (Kdo)2-lipid A biosynthesis: 1, 0
- Threonine and Lysine Metabolism: 1, 0
- Bisphenol degradation: 1, 0
- L-isoleucine degradation I: 1, 0
- Membrane Metabolism: 1, 0
- Naphthalene degradation: 1, 0
- Nucleotides and nucleic acids: 1, 0
- L-lysine biosynthesis I: 1, 0
- D-Alanine metabolism: 1, 0
- Teichoic acid biosynthesis: 1, 0
- superpathway of purines degradation in plants: 1, 0
- trehalose biosynthesis I: 1, 0
- Aminobenzoate degradation: 1, 0
- Biosynthesis of siderophore group nonribosomal peptides: 1, 0
- Fatty acid synthesis: 1, 0
- Carbon fixation in photosynthetic organisms: 1, 0
- Benzoate degradation: 1, 0

Biomass reaction GramNegativeBiomass auto biomass: 35.5403 H2O + 40.1102 ATP + 0.00309647 NAD + 0.00309647 NADP + 0.00309647 CoA + 0.00309647 FAD + 0.00309647 Pyridoxal phosphate + 0.00309647 S-Adenosyl-L-methionine + 0.219088 L-Glutamate + 0.00309647 Heme + 0.00309647 Mn2+ + 0.50987 Glycine + 0.00309647 Zn2+ + 0.427934 L-Alanine + 0.135407 GTP + 0.285438 L-Lysine + 0.200831 L-Aspartate + 0.00309647 GSH + 0.00309647 Sulfate + 0.246697 L-Arginine + 0.0841036 CTP + 0.219088 L-Glutamine + 0.179456 L-Serine + 0.00309647 TPP + 0.00309647 Cu2+ + 0.127801 L-Methionine + 0.0908319 UTP + 0.00309647 Ca2+ + 0.0472019 L-Tryptophan + 0.154519 L-Phenylalanine + 0.120677 L-Tyrosine + 0.0761465 L-Cysteine + 0.00309647 Tetrahydrofolate + 0.00309647 Cl- + 0.375389 L-Leucine + 0.0148346 dATP + 0.00309647 Putrescine + 0.0792636 L-Histidine + 0.184355 L-Proline + 0.200831 L-Asparagine + 0.00309647 Co2+ + 0.352233 L-Valine + 0.211073 L-Threonine + 0.00309647 Calomide + 0.00309647 10-Formyltetrahydrofolate + 0.00309647 K+ + 0.00309647 Riboflavin + 0.0172055 dGTP + 0.00309647 Mg + 0.00309647 Spermidine + 0.241799 L-Isoleucine + 0.00309647 5-Methyltetrahydrofolate + 0.0172055 dCTP + 0.0148346 TTP + 0.00309647 Siroheme + 0.0250106 Bactoprenyl diphosphate + 0.00309647 Fe2+ + 0.00309647 fe3 + 0.00309647 ACP + 0.00309647 2-Demethylmenaquinone 8 + 0.0250106 core oligosaccharide lipid A + 0.00309647 Menaquinone 8 + 0.010648 phosphatidylethanolamine dioctadecanoyl + 0.010648 Phosphatidylglycerol dioctadecanoyl + 0.00309647 Ubiquinone-8 + 0.0250106 Peptidoglycan polymer (n subunits) + 0.010648 Diisoheptadecanoylphosphatidylethanolamine + 0.010648 Dianteisoheptadecanoylphosphatidylethanolamine + 0.010648 Diisoheptadecanoylphosphatidylglycerol + 0.010648 Dianteisoheptadecanoylphosphatidylglycerol + 0.010648 Stearoylcardiolipin (B. subtilis) + 0.010648 Isoheptadecanoylcardiolipin (B. subtilis) + 0.010648 Anteisoheptadecanoylcardiolipin (B. subtilis) + Protein biosynthesis + DNA replication + RNA transcription => 40 ADP + 39.9969 Phosphate + 0.484598 PPi + 40 H+ + 0.00309647 Dimethylbenzimidazole + 0.00309647 Cobinamide + Biomass + 0.00309647 apo-ACP + 0.0250106 Peptidoglycan polymer (n-1 subunits)